Nicotinate and nicotinamide metabolism - Ictalurus furcatus (blue catfish)
KEGG pathway ifu00760
Organism: Ictalurus furcatus (blue catfish) (Eukaryotes > Animals > Fishes > Siluriformes)
Projected from a reference pathway through KEGG orthologs, so not all of it need apply to this organism.
Class: Metabolism > Metabolism of cofactors and vitamins

[NAD biosynthesis, aspartate => quinolinate => NAD (module M00115, partly present)]
1. L-Aspartate => Iminoaspartate. L-Aspartate + NAD+ <=> Iminoaspartate + NADH + H+ (R07410, EC 1.4.1.21). Catalysed by aspartate dehydrogenase: aspdh (128601803). Alternatively: L-Aspartate + NADP+ <=> Iminoaspartate + NADPH + H+ (R07407, EC 1.4.1.21). Catalysed by aspartate dehydrogenase: aspdh.
2. Iminoaspartate => Quinolinate. Reaction R04292. No gene is listed for this step.
3. Quinolinate => Nicotinate D-ribonucleotide. Reaction R03348. No gene is listed for this step.
4. Nicotinate D-ribonucleotide <=> Deamino-NAD+. ATP + Nicotinate D-ribonucleotide <=> Diphosphate + Deamino-NAD+ (R03005, EC 2.7.7.1, 2.7.7.18). Catalysed by nicotinamide mononucleotide adenylyltransferase: nmnat2 (128609473), nmnat1 (128619631).
5. Deamino-NAD+ => NAD+. ATP + Deamino-NAD+ + L-Glutamine + H2O <=> AMP + Diphosphate + NAD+ + L-Glutamate (R00257, EC 6.3.5.1). Catalysed by NAD+ synthase (glutamine-hydrolysing): nadsyn1 (128613968).

[Further reactions]
Nicotinate D-ribonucleotide <=> Nicotinate. Nicotinate D-ribonucleotide + Diphosphate + ADP + Orthophosphate <=> Nicotinate + 5-Phospho-alpha-D-ribose 1-diphosphate + ATP + H2O + H+ (R01724, EC 6.3.4.21). Catalysed by nicotinate phosphoribosyltransferase: naprt (128621354).
Nicotinate D-ribonucleotide => Nicotinate D-ribonucleoside. Nicotinate D-ribonucleotide + H2O <=> Nicotinate D-ribonucleoside + Orthophosphate (R03346, EC 3.1.3.5). Catalysed by 5'-nucleotidase: nt5c1aa (128600426), nt5c1bb (128601184), 128601191, nt5c2b (128601677), nt5c2a (128605683), nt5c1ab (128612172), 128617272, nt5c2l1 (128620180); 5'-nucleotidase: nt5e (128620595).
Nicotinate D-ribonucleoside <=> Nicotinate. Nicotinate D-ribonucleoside + Orthophosphate <=> Nicotinate + alpha-D-Ribose 1-phosphate + H+ (R02295, EC 2.4.2.1). Catalysed by purine-nucleoside phosphorylase: pnp6 (128606752), pnp5a (128610347), pnp4b (128613293), 128624442, pnp4a (128625290).
Nicotinate D-ribonucleoside => Nicotinate D-ribonucleotide. Nicotinate D-ribonucleotide + ADP <=> Nicotinate D-ribonucleoside + ATP (R03347, EC 2.7.1.173). Catalysed by nicotinamide/nicotinate riboside kinase: mibp2 (128607132), mibp (128613976), nmrk2 (128624448).
Deamino-NAD+ => Nicotinate D-ribonucleotide. Deamino-NAD+ + H2O <=> AMP + Nicotinate D-ribonucleotide (R03004, EC 3.6.1.22, 3.6.1.9). Catalysed by ectonucleotide pyrophosphatase/phosphodiesterase family member 1/3: 128617917, enpp1 (128621032); NAD+ diphosphatase: nudt12 (128607797).
NAD+ => Nicotinamide. NAD+ + H2O <=> Nicotinamide + ADP-ribose (R00102, EC 3.2.2.6). Catalysed by ADP-ribosyl cyclase 1: 128599833, 128602611; NAD(+) hydrolase SARM1: sarm1 (128621880).
Nicotinamide => 1-Methylnicotinamide. S-Adenosyl-L-methionine + Nicotinamide + H+ <=> S-Adenosyl-L-homocysteine + 1-Methylnicotinamide (R01269, EC 2.1.1.1). Catalysed by nicotinamide N-methyltransferase: zgc:64002 (128601888).
1-Methylnicotinamide => N1-Methyl-4-pyridone-5-carboxamide. 1-Methylnicotinamide + Oxygen + H2O <=> N1-Methyl-4-pyridone-5-carboxamide + Hydrogen peroxide + H+ (R04085, EC 1.2.3.1). Catalysed by aldehyde oxidase: aox6 (128603168).
1-Methylnicotinamide => N1-Methyl-2-pyridone-5-carboxamide. 1-Methylnicotinamide + Oxygen + H2O <=> N1-Methyl-2-pyridone-5-carboxamide + Hydrogen peroxide + H+ (R08408, EC 1.2.3.1). Catalysed by aldehyde oxidase: aox6.
NAD+ => Nicotinamide D-ribonucleotide. NAD+ + H2O <=> AMP + Nicotinamide D-ribonucleotide (R00103, EC 3.6.1.22, 3.6.1.9). Catalysed by ectonucleotide pyrophosphatase/phosphodiesterase family member 1/3: 128617917, enpp1; NAD+ diphosphatase: nudt12.
Nicotinamide D-ribonucleotide <=> NAD+. ATP + Nicotinamide D-ribonucleotide <=> Diphosphate + NAD+ (R00137, EC 2.7.7.1, 2.7.7.18). Catalysed by nicotinamide mononucleotide adenylyltransferase: nmnat2, nmnat1.
NAD+ => NADP+. ATP + NAD+ <=> ADP + NADP+ (R00104, EC 2.7.1.23). Catalysed by NAD+ kinase: nadka (128607629), nadkb (128609835), nadk2 (128622769).
NADP+ => Nicotinamide. NADP+ + Nicotinate <=> Nicotinamide + Nicotinic acid adenine dinucleotide phosphate (R00119, EC 2.4.99.20). Catalysed by ADP-ribosyl cyclase 1: 128599833, 128602611.
NAD+ => Nicotinamide. NAD+ + Histone N6-acetyl-L-lysine + H2O <=> Nicotinamide + Histone-L-lysine + O-Acetyl-ADP-ribose + H+ (R10633, EC 2.3.1.286). Catalysed by NAD-dependent protein deacetylase sirtuin 1: sirt1 (128605330); NAD-dependent protein deacetylase sirtuin 2: sirt2 (128623940); NAD-dependent protein deacetylase sirtuin 3: si:dkey-103i16.6 (128606613), sirt3 (128613761); NAD-dependent protein deacetylase/lipoamidase sirtuin 4: sirt4 (128615096); NAD-dependent protein deacetylase sirtuin 5: sirt5 (128601262), 128610434; NAD-dependent protein deacetylase sirtuin 6: sirt6 (128624117); NAD-dependent protein deacetylase sirtuin 7: sirt7 (128613288).
NAD+ => Nicotinamide. NAD+ + Protein N6-acetyl-L-lysine + H2O <=> Nicotinamide + Protein lysine + O-Acetyl-ADP-ribose + H+ (R10634, EC 2.3.1.286). Catalysed by NAD-dependent protein deacetylase sirtuin 1: sirt1; NAD-dependent protein deacetylase sirtuin 2: sirt2; NAD-dependent protein deacetylase sirtuin 3: si:dkey-103i16.6, sirt3; NAD-dependent protein deacetylase/lipoamidase sirtuin 4: sirt4; NAD-dependent protein deacetylase sirtuin 5: sirt5, 128610434; NAD-dependent protein deacetylase sirtuin 6: sirt6; NAD-dependent protein deacetylase sirtuin 7: sirt7.
NAD+ <=> NADP+. NADPH + NAD+ + H+ <=> NADP+ + NADH + H+ (R13176, EC 7.1.1.1). Catalysed by proton-translocating NAD(P)+ transhydrogenase: 128607162, nnt (128622202).
Nicotinamide D-ribonucleotide <=> Nicotinamide. Nicotinamide D-ribonucleotide + Diphosphate <=> Nicotinamide + 5-Phospho-alpha-D-ribose 1-diphosphate (R01271, EC 2.4.2.12). Catalysed by nicotinamide phosphoribosyltransferase: nampt1 (128623428), nampt2 (128625074).
Nicotinamide D-ribonucleotide => Nicotinamide-beta-riboside. Nicotinamide D-ribonucleotide + H2O <=> Nicotinamide-beta-riboside + Orthophosphate (R02323, EC 3.1.3.5). Catalysed by 5'-nucleotidase: nt5c1aa, nt5c1bb, 128601191, nt5c2b, nt5c2a, nt5c1ab, 128617272, nt5c2l1; 5'-nucleotidase: nt5e.
Nicotinamide-beta-riboside <=> Nicotinamide. Nicotinamide-beta-riboside + Orthophosphate <=> Nicotinamide + alpha-D-Ribose 1-phosphate (R02294, EC 2.4.2.1). Catalysed by purine-nucleoside phosphorylase: pnp6, pnp5a, pnp4b, 128624442, pnp4a.
Nicotinamide-beta-riboside => Nicotinamide D-ribonucleotide. ATP + Nicotinamide-beta-riboside <=> ADP + Nicotinamide D-ribonucleotide (R02324, EC 2.7.1.22). Catalysed by nicotinamide/nicotinate riboside kinase: mibp2, mibp, nmrk2.
